iNP636 (nhungpham1707/Cutaneo_GEM): Transport (part 1 of 2)
Organism: Cutaneotrichosporon curvatum
477 reactions and 175 genes.
The model file names no subsystems; reactions are grouped by the subsystem or pathway that their identifiers have in BiGG, VMH, KEGG or MetaCyc, so a group may be only a fragment of its pathway.

1. chitin deacetylase (r_0296)
   chitin [[cytoplasm]] + H2O [[cytoplasm]] => acetate [[cytoplasm]] + chitosan [[cell envelope]] + H+ [[cytoplasm]]
   Genes: g576.t1

2. acetate transport (r_1136)
   acetate [[cytoplasm]] <=> acetate [[nucleus]]

3. acetate transport (r_1138)
   acetate [[cytoplasm]] <=> acetate [[mitochondrion]]

4. acetate transport (r_1139)
   acetate [[extracellular]] <=> acetate [[cytoplasm]]
   Genes: g2698.t1

5. dihydoorotic acid (ubiquinone-6) (r_0373)
   (S)-dihydroorotate [[cytoplasm]] + ubiquinone-6 [[mitochondrion]] => orotate [[cytoplasm]] + ubiquinol-6 [[mitochondrion]]
   Genes: g4783.t1

6. dolichyl-phosphate D-mannosyltransferase (r_0393)
   dolichyl phosphate [[cytoplasm]] + GDP-alpha-D-mannose [[cytoplasm]] => dolichyl D-mannosyl phosphate [[endoplasmic reticulum]] + GDP [[cytoplasm]]
   Genes: g3339.t1

7. lipid phosphate phosphatase (r_0684)
   1,2-diacylglycerol 3-diphosphate [[cell envelope]] + H2O [[cytoplasm]] => phosphate [[cytoplasm]] + phosphatidate [[cell envelope]] + 2 H+ [[cell envelope]]
   Genes: g920.t1

8. phosphatidate transport (r_1466)
   phosphatidate [[cell envelope]] <=> phosphatidate [[cytoplasm]]

9. phosphatidate transport (r_1464)
   phosphatidate [[cytoplasm]] <=> phosphatidate [[mitochondrion]]

10. phosphatidate transport (r_1465)
   phosphatidate [[endoplasmic reticulum]] <=> phosphatidate [[cytoplasm]]

11. phospholipase B (r_0867)
   fatty acid [[cell envelope]] + sn-glycero-3-phosphocholine [[cell envelope]] + H+ [[cell envelope]] <=> 1-acylglycerophosphocholine [[cell envelope]] + H2O [[cytoplasm]]
   Genes: g5323.t1 or g5323.t1 or g5323.t1 or g5323.t1 or g5323.t1

12. phospholipase B (r_0869)
   2 fatty acid [[cell envelope]] + sn-glycero-3-phosphocholine [[cell envelope]] + H+ [[cell envelope]] <=> phosphatidylcholine [[cell envelope]] + 2 H2O [[cytoplasm]]
   Genes: g5323.t1

13. DNF1 flippase (r_1230)
   phosphatidylcholine [[cytoplasm]] <=> phosphatidylcholine [[cell envelope]]
   Genes: g4280.t1

14. phospholipase B (r_0870)
   2 fatty acid [[cell envelope]] + glycerophosphatidylethanolamine [[cell envelope]] <=> phosphatidylethanolamine [[cell envelope]] + 2 H2O [[cytoplasm]]
   Genes: g5323.t1

15. DNF1 flippase (r_1228)
   phosphatidylethanolamine [[cytoplasm]] <=> phosphatidylethanolamine [[cell envelope]]
   Genes: g4280.t1

16. PI4,5P2:YIL105C binding to TORC2 at plasma membrane (r_0899)
   1D-myo-inositol 4,5-bisphosphate:SLM1 [[cytoplasm]] + AVO1:AVO2:BIT61:LST8:TOR2:TSC11 [[cell envelope]] <=> 1D-myo-inositol 4,5-bisphosphate:AVO1:AVO2:BIT61:LST8:SLM1:TOR2:TSC11 [[cell envelope]]

17. PI4,5P2:YNL047C binding to TORC2 at plasma membrane (r_0900)
   1D-myo-inositol 4,5-bisphosphate:SLM2 [[cytoplasm]] + AVO1:AVO2:BIT61:LST8:TOR2:TSC11 [[cell envelope]] <=> 1D-myo-inositol 4,5-bisphosphate:AVO1:AVO2:BIT61:LST8:SLM2:TOR2:TSC11 [[cell envelope]]

18. polyphosphatidylinositol phosphatase (r_0904)
   1-phosphatidyl-1D-myo-inositol 3,5-bisphosphate [[cell envelope]] + H2O [[cytoplasm]] <=> 1-phosphatidyl-1D-myo-inositol 3-phosphate [[cell envelope]] + phosphate [[cytoplasm]] + 2 H+ [[cell envelope]]
   Genes: g2665.t1

19. polyphosphatidylinositol phosphatase (r_0903)
   1-phosphatidyl-1D-myo-inositol 3-phosphate [[cell envelope]] + H2O [[cytoplasm]] <=> 1-phosphatidyl-1D-myo-inositol [[cell envelope]] + phosphate [[cytoplasm]] + 2 H+ [[cell envelope]]
   Genes: g2665.t1

20. polyphosphatidylinositol phosphatase (r_0905)
   1-phosphatidyl-1D-myo-inositol 4-phosphate [[cell envelope]] + H2O [[cytoplasm]] <=> 1-phosphatidyl-1D-myo-inositol [[cell envelope]] + phosphate [[cytoplasm]] + 2 H+ [[cell envelope]]
   Genes: g2665.t1

21. phosphatidylinositol 4-kinase (r_1473)
   1-phosphatidyl-1D-myo-inositol [[cell envelope]] + ATP [[cytoplasm]] => 1-phosphatidyl-1D-myo-inositol 4-phosphate [[cell envelope]] + ADP [[cytoplasm]]
   Genes: g935.t1 or g5295.t1

22. phosphatidylinositol 4,5-bisphosphate 5-phosphatase (r_0836)
   1-phosphatidyl-1D-myo-inositol 4,5-bisphosphate [[cell envelope]] + H2O [[cytoplasm]] <=> 1-phosphatidyl-1D-myo-inositol 4-phosphate [[cell envelope]] + phosphate [[cytoplasm]] + 2 H+ [[cell envelope]]
   Genes: g2665.t1

23. phosphatidylinositol-4-phosphate 5-kinase (r_1474)
   1-phosphatidyl-1D-myo-inositol 4-phosphate [[cell envelope]] + ATP [[cytoplasm]] => 1-phosphatidyl-1D-myo-inositol 4,5-bisphosphate [[cell envelope]] + ADP [[cytoplasm]]
   Genes: g439.t1

24. steryl ester hydrolase (r_0999)
   fatty acid [[cell envelope]] + fecosterol [[cell envelope]] <=> fecosterol ester [[cell envelope]] + H2O [[cytoplasm]]
   Genes: g689.t1

25. taurcholate via ABC system (r_1009)
   ATP [[vacuole]] + taurocholic acid [[cytoplasm]] + H2O [[vacuole]] => ADP [[vacuole]] + phosphate [[vacuole]] + taurocholic acid [[vacuole]] + H+ [[vacuole]]
   Genes: g4432.t1

26. triacylglycerol lipase (r_1040)
   diglyceride [[lipid particle]] + fatty acid [[lipid particle]] <=> triglyceride [[lipid particle]] + H2O [[cytoplasm]]
   Genes: g3523.t1 or g120.t1

27. (1->3)-beta-D-glucan transport (r_1084)
   (1->3)-beta-D-glucan [[cell envelope]] <=> (1->3)-beta-D-glucan [[cytoplasm]]

28. (R,R)-butanediol transport (r_1085)
   (R,R)-2,3-butanediol [[cytoplasm]] <=> (R,R)-2,3-butanediol [[extracellular]]

29. 1-phosphatidyl-1D-myo-inositol 4,5-bisphosphate transport (r_1086)
   1-phosphatidyl-1D-myo-inositol 4,5-bisphosphate [[cytoplasm]] <=> 1-phosphatidyl-1D-myo-inositol 4,5-bisphosphate [[nucleus]]

30. 1-phosphatidyl-1D-myo-inositol 4-phosphate transport (r_1087)
   1-phosphatidyl-1D-myo-inositol 4-phosphate [[cytoplasm]] <=> 1-phosphatidyl-1D-myo-inositol 4-phosphate [[nucleus]]

31. 1-phosphatidyl-1D-myo-inositol transport (r_1089)
   1-phosphatidyl-1D-myo-inositol [[mitochondrion]] <=> 1-phosphatidyl-1D-myo-inositol [[cytoplasm]]

32. 1-phosphatidyl-1D-myo-inositol transport (r_1088)
   1-phosphatidyl-1D-myo-inositol [[cytoplasm]] <=> 1-phosphatidyl-1D-myo-inositol [[nucleus]]

33. 1D-myo-inositol 1,3,4,5,6-pentakisphosphate diffusion (r_1090)
   myo-inositol 1,3,4,5,6-pentakisphosphate [[cytoplasm]] <=> myo-inositol 1,3,4,5,6-pentakisphosphate [[nucleus]]

34. 1D-myo-inositol 1-phosphate transport (r_1091)
   1D-myo-inositol 1-phosphate [[cytoplasm]] <=> 1D-myo-inositol 1-phosphate [Golgi] [[Golgi]]

35. 2-dehydro-3-deoxy-D-arabino-heptonate7-phohsphate transport (r_1092)
   7-phospho-2-dehydro-3-deoxy-D-arabino-heptonic acid [[cytoplasm]] <=> 7-phospho-2-dehydro-3-deoxy-D-arabino-heptonic acid [[mitochondrion]]

36. 2-dehydropantoate transport (r_1093)
   2-dehydropantoate [[cytoplasm]] <=> 2-dehydropantoate [[mitochondrion]]

37. 2-hydroxybutyrate transport (r_1094)
   2-hydroxybutyric acid [[extracellular]] + H+ [[extracellular]] <=> 2-hydroxybutyric acid [[cytoplasm]] + H+ [[cytoplasm]]

38. 2-isopropylmalate transport (r_1095)
   2-isopropylmalate [[cytoplasm]] <=> 2-isopropylmalate [[extracellular]]

39. 2-isopropylmalate transport (r_1096)
   2-isopropylmalate [[cytoplasm]] <=> 2-isopropylmalate [[mitochondrion]]

40. 2-methyl-1-butanol transport (r_1097)
   2-methylbutanol [[cytoplasm]] <=> 2-methylbutanol [[extracellular]]

41. 2-methyl-1-butanol transport (r_1098)
   2-methylbutanol [[cytoplasm]] <=> 2-methylbutanol [[mitochondrion]]

42. 2-methylbutanal transport (r_1099)
   2-methylbutanal [[cytoplasm]] <=> 2-methylbutanal [[extracellular]]

43. 2-methylbutanal transport (r_1100)
   2-methylbutanal [[cytoplasm]] <=> 2-methylbutanal [[mitochondrion]]

44. 2-methylbutyl transport (r_1101)
   2-methylbutyl acetate [[cytoplasm]] => 2-methylbutyl acetate [[extracellular]]

45. 2-methylpropanal transport (r_1102)
   isobutyraldehyde [[cytoplasm]] <=> isobutyraldehyde [[extracellular]]

46. 2-methylpropanal transport (r_1103)
   isobutyraldehyde [[cytoplasm]] <=> isobutyraldehyde [[mitochondrion]]

47. 2-oxobutanoate transporter (r_1106)
   2-oxobutanoate [[cytoplasm]] <=> 2-oxobutanoate [[mitochondrion]]

48. 2-phenylethanol transport (r_1109)
   2-phenylethanol [[extracellular]] <=> 2-phenylethanol [[cytoplasm]]

49. 2-phenylethanol transport (r_1110)
   2-phenylethanol [[mitochondrion]] <=> 2-phenylethanol [[cytoplasm]]

50. 3-(4-hydroxyphenyl)pyruvate transport (r_1111)
   3-(4-hydroxyphenyl)pyruvate [[cytoplasm]] + H+ [[cytoplasm]] <=> 3-(4-hydroxyphenyl)pyruvate [[mitochondrion]] + H+ [[mitochondrion]]

51. 3-(4-hydroxyphenyl)pyruvate transport (r_1112)
   3-(4-hydroxyphenyl)pyruvate [[cytoplasm]] + H+ [[cytoplasm]] <=> 3-(4-hydroxyphenyl)pyruvate [[peroxisome]] + H+ [[peroxisome]]

52. 3-carboxy-4-methyl-2-oxopentanoate transport (r_1113)
   (2S)-2-isopropyl-3-oxosuccinate(2-) [[cytoplasm]] <=> (2S)-2-isopropyl-3-oxosuccinate(2-) [[mitochondrion]]

53. 3-hexaprenyl-4,5-dihydroxybenzoate transport (r_1114)
   3-hexaprenyl-4,5-dihydroxybenzoic acid [[cytoplasm]] <=> 3-hexaprenyl-4,5-dihydroxybenzoic acid [[mitochondrion]]

54. 3-methyl-2-oxopentanoate transport (r_1115)
   3-methyl-2-oxobutanoate [[cytoplasm]] <=> 3-methyl-2-oxobutanoate [[mitochondrion]]

55. 3-methyl-oxopentanoate trasport (r_1117)
   (S)-3-methyl-2-oxopentanoate [[extracellular]] <=> (S)-3-methyl-2-oxopentanoate [[cytoplasm]]

56. 3-methyl-2-oxopentanoate transport (r_1116)
   (S)-3-methyl-2-oxopentanoate [[cytoplasm]] <=> (S)-3-methyl-2-oxopentanoate [[mitochondrion]]

57. 3-methylbutanal transport (r_1118)
   3-methylbutanal [[cytoplasm]] <=> 3-methylbutanal [[extracellular]]

58. 3-methylbutanal transport (r_1119)
   3-methylbutanal [[cytoplasm]] <=> 3-methylbutanal [[mitochondrion]]

59. 3-octaprenyl-4-hydroxybenzoate transport (r_1120)
   3-hexaprenyl-4-hydroxybenzoic acid [[cytoplasm]] <=> 3-hexaprenyl-4-hydroxybenzoic acid [[mitochondrion]]

60. 4-aminobenzoate transport (r_1121)
   4-aminobenzoate [[cytoplasm]] <=> 4-aminobenzoate [[extracellular]]

61. 4-aminobenzoate transport (r_1122)
   4-aminobenzoate [[cytoplasm]] <=> 4-aminobenzoate [[mitochondrion]]

62. 4-aminobutyrate transport (r_1125)
   gamma-aminobutyrate [[extracellular]] + H+ [[extracellular]] <=> gamma-aminobutyrate [[cytoplasm]] + H+ [[cytoplasm]]
   Genes: g2071.t1 or g241.t1 or g5022.t1 or g1729.t1 or g5933.t1 or g4745.t1 or g4964.t1 or g241.t1 or g6245.t1

63. 4-aminobutyrate transport (r_1124)
   gamma-aminobutyrate [[cytoplasm]] <=> gamma-aminobutyrate [[mitochondrion]]

64. 4-hydroxy-2-oxoglutarate transport (r_1126)
   4-hydroxy-2-oxoglutarate(2-) [[cytoplasm]] <=> 4-hydroxy-2-oxoglutarate(2-) [[mitochondrion]]

65. 4-hydroxy-2-oxoglutarate transport (r_1127)
   4-hydroxy-2-oxoglutarate(2-) [[cytoplasm]] <=> 4-hydroxy-2-oxoglutarate(2-) [[peroxisome]]

66. 4-hydroxybenzoate transport (r_1128)
   4-hydroxybenzoate [[cytoplasm]] <=> 4-hydroxybenzoate [[mitochondrion]]

67. 5-aminolevulinate transport (r_1130)
   5-aminolevulinate [[extracellular]] + H+ [[extracellular]] => 5-aminolevulinate [[cytoplasm]] + H+ [[cytoplasm]]
   Genes: g5933.t1 or g2071.t1 or g241.t1 or g4745.t1 or g4964.t1 or g241.t1 or g6245.t1

68. 5-aminolevulinate transport (r_1129)
   5-aminolevulinate [[cytoplasm]] <=> 5-aminolevulinate [[mitochondrion]]

69. 6-phospho-D-glucono-1,5-lactone transport (r_1131)
   6-O-phosphono-D-glucono-1,5-lactone [[cytoplasm]] <=> 6-O-phosphono-D-glucono-1,5-lactone [[endoplasmic reticulum]]

70. 7,8-diaminononanoate transport (r_1132)
   7,8-diaminononanoate [[extracellular]] + H+ [[extracellular]] <=> 7,8-diaminononanoate [[cytoplasm]] + H+ [[cytoplasm]]

71. 8-Amino-7-oxononanoate transport (r_1133)
   8-amino-7-oxononanoate [[extracellular]] + H+ [[extracellular]] <=> 8-amino-7-oxononanoate [[cytoplasm]] + H+ [[cytoplasm]]
   Genes: g5933.t1 or g241.t1 or g241.t1 or g4745.t1 or g4964.t1 or g6245.t1 or g5933.t1 or g2071.t1

72. acetaldehyde transport (r_1134)
   acetaldehyde [[mitochondrion]] <=> acetaldehyde [[cytoplasm]]

73. acetaldehyde transport (r_1135)
   acetaldehyde [[extracellular]] <=> acetaldehyde [[cytoplasm]]

74. acetic ester transport (r_1140)
   ethyl acetate [[cytoplasm]] => ethyl acetate [[extracellular]]

75. acetyl-CoA transport (r_1141)
   acetyl-CoA [[cytoplasm]] <=> acetyl-CoA [[nucleus]]

76. acetylcarnitine transport (r_1142)
   O-acetylcarnitine [[peroxisome]] => O-acetylcarnitine [[cytoplasm]]

77. carnithine-acetylcarnithine carrier (r_1171)
   (R)-carnitine [[mitochondrion]] + O-acetylcarnitine [[cytoplasm]] => (R)-carnitine [[cytoplasm]] + O-acetylcarnitine [[mitochondrion]]
   Genes: g207.t1

78. carnitine transport (r_1172)
   (R)-carnitine [[cytoplasm]] => (R)-carnitine [[peroxisome]]

79. carnitine-acetylcarnitine carrier (r_1173)
   (R)-carnitine [[cytoplasm]] + O-acetylcarnitine [[peroxisome]] => (R)-carnitine [[peroxisome]] + O-acetylcarnitine [[cytoplasm]]

80. O-acetylcarnintine transport into mitochondria (r_1432)
   O-acetylcarnitine [[cytoplasm]] => O-acetylcarnitine [[mitochondrion]]

81. L-carnitine transport (r_1357)
   (R)-carnitine [[extracellular]] <=> (R)-carnitine [[cytoplasm]]
   Genes: g1729.t1

82. adenine transport (r_1143)
   adenine [[extracellular]] + H+ [[extracellular]] => adenine [[cytoplasm]] + H+ [[cytoplasm]]
   Genes: g1112.t1 or g1112.t1

83. adenine transport (r_1144)
   adenine [[cytoplasm]] <=> adenine [[mitochondrion]]

84. adenosine transport (r_1146)
   adenosine [[extracellular]] + H+ [[extracellular]] => adenosine [[cytoplasm]] + H+ [[cytoplasm]]
   Genes: g3375.t1

85. ADP transport (r_1147)
   ADP [[cytoplasm]] <=> ADP [[nucleus]]

86. ADP transport (r_1148)
   ADP [[cytoplasm]] <=> ADP [[endoplasmic reticulum]]

87. ADP/ATP transporter (r_1149)
   ADP [[cytoplasm]] + ATP [[mitochondrion]] + H+ [[cytoplasm]] => ADP [[mitochondrion]] + ATP [[cytoplasm]] + H+ [[mitochondrion]]
   Genes: g4662.t1 or g2678.t1

88. ADP/ATP transporter (r_1150)
   ADP [[peroxisome]] + ATP [[cytoplasm]] + H+ [[peroxisome]] => ADP [[cytoplasm]] + ATP [[peroxisome]] + H+ [[cytoplasm]]
   Genes: g1563.t1

89. ADPribose diffusion (r_1151)
   ADP-ribose [[cytoplasm]] <=> ADP-ribose [[nucleus]]

90. allantoate uniport (r_1153)
   allantoate [[extracellular]] => allantoate [[cytoplasm]]
   Genes: g4471.t1 or g1093.t1 or g1898.t1 or g7395.t1 or g3915.t1

91. allantoin uniport (r_1154)
   allantoin [[extracellular]] => allantoin [[cytoplasm]]
   Genes: g7474.t1

92. ammonia transport (r_1156)
   ammonium [[cytoplasm]] <=> ammonium [[nucleus]]

93. ammonia transport (r_1157)
   ammonium [[extracellular]] <=> ammonium [[cytoplasm]]
   Genes: g1567.t1 or g1567.t1 or g5080.t1 or g2698.t1 or g1567.t1 or g1051.t1 or g1567.t1 or g1567.t1

94. AMP transport (r_1158)
   AMP [[cytoplasm]] <=> AMP [[peroxisome]]

95. AMP transport (r_1159)
   AMP [[nucleus]] <=> AMP [[cytoplasm]]

96. AMP/ATP transporter (r_1160)
   AMP [[peroxisome]] + ATP [[cytoplasm]] + H+ [[peroxisome]] => AMP [[cytoplasm]] + ATP [[peroxisome]] + H+ [[cytoplasm]]
   Genes: g1563.t1

97. ATP diffusion (r_1166)
   ATP [[cytoplasm]] => ATP [[nucleus]]

98. ATP transport (r_1167)
   ATP [[cytoplasm]] => ATP [[endoplasmic reticulum]]

99. ATP transport (r_1168)
   ATP [[cytoplasm]] => ATP [[peroxisome]]

100. bicarbonate transport (r_1169)
   bicarbonate [[cytoplasm]] <=> bicarbonate [[nucleus]]

101. biotin uptake (r_1170)
   biotin [[extracellular]] + H+ [[extracellular]] => biotin [[cytoplasm]] + H+ [[cytoplasm]]
   Genes: g2477.t1 or g2027.t1 or g6026.t1 or g2454.t1

102. CDP transport (r_1174)
   CDP [[cytoplasm]] <=> CDP [[nucleus]]

103. ceramide-2' (sphinganine:n-C24:0OH) transport (r_1175)
   ceramide-2' (C24) [[endoplasmic reticulum]] <=> ceramide-2' (C24) [Golgi] [[Golgi]]

104. ceramide-2' (sphinganine:n-C26:0OH) transport (r_1176)
   ceramide-2' (C26) [[endoplasmic reticulum]] <=> ceramide-2' (C26) [Golgi] [[Golgi]]

105. ceramide-3 (Phytosphingosine:n-C24:0OH) transport (r_1177)
   ceramide-3 (C24) [[endoplasmic reticulum]] <=> ceramide-3 (C24) [Golgi] [[Golgi]]

106. ceramide-3 (Phytosphingosine:n-C26:0OH) transport (r_1178)
   ceramide-3 (C26) [[endoplasmic reticulum]] <=> ceramide-3 (C26) [Golgi] [[Golgi]]

107. choline transport (r_1179)
   choline [[cell envelope]] <=> choline [[cytoplasm]]

108. citrate transport (r_1181)
   citrate(3-) [[extracellular]] + H+ [[extracellular]] <=> citrate(3-) [[cytoplasm]] + H+ [[cytoplasm]]

109. citrate transport (r_1182)
   (S)-malate [[mitochondrion]] + citrate(3-) [[cytoplasm]] <=> (S)-malate [[cytoplasm]] + citrate(3-) [[mitochondrion]]
   Genes: g4668.t1

110. alpha-ketoglutarate/malate transporter (r_1155)
   (S)-malate [[extracellular]] + 2-oxoglutarate [[cytoplasm]] <=> (S)-malate [[cytoplasm]] + 2-oxoglutarate [[extracellular]]

111. citrate/malate antiport (r_1186)
   (S)-malate [[cytoplasm]] + citrate(3-) [[peroxisome]] <=> (S)-malate [[peroxisome]] + citrate(3-) [[cytoplasm]]

112. malate/oxaloacetate shuttle (r_1406)
   (S)-malate [[peroxisome]] + oxaloacetate(2-) [[cytoplasm]] <=> (S)-malate [[cytoplasm]] + oxaloacetate(2-) [[peroxisome]]

113. L-malate transport (r_1387)
   (S)-malate [[extracellular]] + H+ [[extracellular]] <=> (S)-malate [[cytoplasm]] + H+ [[cytoplasm]]

114. malate transport (r_1405)
   (S)-malate [[cytoplasm]] + phosphate [[mitochondrion]] <=> (S)-malate [[mitochondrion]] + phosphate [[cytoplasm]]
   Genes: g2323.t1

115. citrate transport (r_1183)
   citrate(3-) [[cytoplasm]] + phosphoenolpyruvate [[mitochondrion]] <=> citrate(3-) [[mitochondrion]] + phosphoenolpyruvate [[cytoplasm]]
   Genes: g4668.t1

116. citrate transport (r_1184)
   citrate(3-) [[cytoplasm]] + isocitrate(3-) [[mitochondrion]] <=> citrate(3-) [[mitochondrion]] + isocitrate(3-) [[cytoplasm]]
   Genes: g4668.t1

117. AKG transporter, mitochonrial (r_003_xxx)
   2-oxoglutarate [[cytoplasm]] + citrate(3-) [[mitochondrion]] => 2-oxoglutarate [[mitochondrion]] + citrate(3-) [[cytoplasm]]
   Genes: g4638.t1

118. 2-oxoadipate and 2-oxoglutarate transport (r_1104)
   2-oxoadipic acid [[cytoplasm]] + 2-oxoglutarate [[mitochondrion]] <=> 2-oxoadipic acid [[mitochondrion]] + 2-oxoglutarate [[cytoplasm]]
   Genes: g503.t1

119. 2-oxoadipate transport (r_1105)
   2-oxoadipic acid [[mitochondrion]] => 2-oxoadipic acid [[cytoplasm]]

120. 2-oxoglutarate transport (r_1107)
   2-oxoglutarate [[cytoplasm]] + H+ [[cytoplasm]] <=> 2-oxoglutarate [[nucleus]] + H+ [[nucleus]]

121. 2-oxoglutarate transport (r_1108)
   2-oxoglutarate [[extracellular]] + H+ [[extracellular]] <=> 2-oxoglutarate [[cytoplasm]] + H+ [[cytoplasm]]

122. AKG transporter, peroxisome (r_1152)
   2-oxoglutarate [[cytoplasm]] <=> 2-oxoglutarate [[peroxisome]]

123. citrate/isocitrate antiport (r_1185)
   citrate(3-) [[cytoplasm]] + isocitrate(3-) [[peroxisome]] <=> citrate(3-) [[peroxisome]] + isocitrate(3-) [[cytoplasm]]

124. CMP transport (r_1187)
   CMP [[cytoplasm]] <=> CMP [[mitochondrion]]
   Genes: g1067.t1

125. CO2 transport (r_1188)
   carbon dioxide [[cytoplasm]] <=> carbon dioxide [[endoplasmic reticulum]]

126. CO2 transport (r_1189)
   carbon dioxide [[cytoplasm]] <=> carbon dioxide [Golgi] [[Golgi]]

127. CO2 transport (r_1190)
   carbon dioxide [[cytoplasm]] <=> carbon dioxide [[vacuole]]

128. CO2 transport (r_1191)
   carbon dioxide [[nucleus]] <=> carbon dioxide [[cytoplasm]]

129. CO2 transport (r_1192)
   carbon dioxide [[cytoplasm]] <=> carbon dioxide [[peroxisome]]

130. CO2 transport (r_1193)
   carbon dioxide [[cytoplasm]] <=> carbon dioxide [[mitochondrion]]

131. CO2 transport (r_1194)
   carbon dioxide [[extracellular]] <=> carbon dioxide [[cytoplasm]]

132. coenzyme A transport (r_1196)
   coenzyme A [[cytoplasm]] <=> coenzyme A [[endoplasmic reticulum]]

133. coenzyme A transport (r_1197)
   coenzyme A [[cytoplasm]] <=> coenzyme A [[nucleus]]

134. CTP transport (r_1198)
   CTP [[cytoplasm]] <=> CTP [[mitochondrion]]
   Genes: g1067.t1

135. CTP/CMP antiport (r_1199)
   CMP [[mitochondrion]] + CTP [[cytoplasm]] + 2 H+ [[cytoplasm]] => CMP [[cytoplasm]] + CTP [[mitochondrion]] + 2 H+ [[mitochondrion]]
   Genes: g1067.t1

136. cytidine transport (r_1200)
   cytidine [[extracellular]] + H+ [[extracellular]] => cytidine [[cytoplasm]] + H+ [[cytoplasm]]
   Genes: g3375.t1

137. cytosine transport (r_1201)
   cytosine [[extracellular]] + H+ [[extracellular]] => cytosine [[cytoplasm]] + H+ [[cytoplasm]]
   Genes: g1112.t1 or g1112.t1

138. D-arabinose transport (r_1202)
   D-arabinose [[extracellular]] <=> D-arabinose [[cytoplasm]]

139. D-erythrose 4-phosphate transport (r_1203)
   D-erythrose 4-phosphate(2-) [[cytoplasm]] <=> D-erythrose 4-phosphate(2-) [[mitochondrion]]

140. D-fructose transport (r_1204)
   D-fructose [[extracellular]] + H+ [[extracellular]] => D-fructose [[cytoplasm]] + H+ [[cytoplasm]]
   Genes: g5461.t1 or g7597.t1 or g5458.t1 or g4815.t1 or g6532.t1 or g1458.t1 or g7597.t1 or g5309.t1 or g988.t1 or g7597.t1 or g7597.t1 or g4815.t1 or g6446.t1 or g2067.t1 or g2489.t1 or g6532.t1 or g7597.t1 or g7597.t1 or g7498.t1 or g4009.t1 or g7523.t1 or g7597.t1 or g2489.t1

141. D-galactose transport (r_1205)
   D-galactose [[extracellular]] + H+ [[extracellular]] => D-galactose [[cytoplasm]] + H+ [[cytoplasm]]
   Genes: g5461.t1 or g7597.t1 or g5458.t1 or g4815.t1 or g6532.t1 or g1458.t1 or g7597.t1 or g5309.t1 or g988.t1 or g7597.t1 or g7597.t1 or g4815.t1 or g6446.t1 or g2067.t1 or g2489.t1 or g6532.t1 or g7597.t1 or g7597.t1 or g7498.t1 or g4009.t1 or g7523.t1 or g7597.t1 or g2489.t1

142. D-glucosamine 6-phosphate uniport (r_1206)
   alpha-D-glucosamine 6-phosphate [[extracellular]] <=> alpha-D-glucosamine 6-phosphate [[cytoplasm]]

143. D-lactate transport (r_1207)
   (R)-lactate [[extracellular]] + H+ [[extracellular]] <=> (R)-lactate [[cytoplasm]] + H+ [[cytoplasm]]
   Genes: g7597.t1 or g1849.t1 or g1898.t1 or g7597.t1 or g7597.t1 or g4009.t1

144. D-lactate transport (r_1208)
   (R)-lactate [[cytoplasm]] + H+ [[cytoplasm]] <=> (R)-lactate [[mitochondrion]] + H+ [[mitochondrion]]

145. D-lactate/pyruvate antiport (r_1209)
   (R)-lactate [[cytoplasm]] + pyruvate [[mitochondrion]] <=> (R)-lactate [[mitochondrion]] + pyruvate [[cytoplasm]]

146. pyruvate transport (r_1482)
   pyruvate [[cytoplasm]] + H+ [[cytoplasm]] <=> pyruvate [[mitochondrion]] + H+ [[mitochondrion]]

147. pyruvate transport (r_1483)
   pyruvate [[cytoplasm]] + H+ [[cytoplasm]] <=> pyruvate [[peroxisome]] + H+ [[peroxisome]]

148. D-mannose transport (r_1210)
   D-mannose [[extracellular]] + H+ [[extracellular]] => D-mannose [[cytoplasm]] + H+ [[cytoplasm]]
   Genes: g5461.t1 or g7597.t1 or g5458.t1 or g4815.t1 or g6532.t1 or g1458.t1 or g7597.t1 or g5309.t1 or g988.t1 or g7597.t1 or g7597.t1 or g4815.t1 or g6446.t1 or g2067.t1 or g2489.t1 or g6532.t1 or g7597.t1 or g7597.t1 or g7498.t1 or g4009.t1 or g7523.t1 or g7597.t1 or g2489.t1

149. D-sorbitol transport (r_1211)
   D-glucitol [[extracellular]] <=> D-glucitol [[cytoplasm]]

150. D-xylose transport (r_1212)
   D-xylose [[extracellular]] <=> D-xylose [[cytoplasm]]

151. dADP transport (r_1213)
   dADP [[cytoplasm]] <=> dADP [[nucleus]]

152. dCDP transport (r_1214)
   dCDP [[cytoplasm]] <=> dCDP [[nucleus]]

153. deamino-NAD+ diffusion (r_1215)
   deamido-NAD(+) [[cytoplasm]] <=> deamido-NAD(+) [[nucleus]]

154. deoxyadenosine transport (r_1216)
   2'-deoxyadenosine [[extracellular]] + H+ [[extracellular]] => 2'-deoxyadenosine [[cytoplasm]] + H+ [[cytoplasm]]

155. deoxycytidine transport (r_1217)
   deoxycytidine [[extracellular]] + H+ [[extracellular]] => deoxycytidine [[cytoplasm]] + H+ [[cytoplasm]]

156. deoxyguanosine transport (r_1218)
   2'-deoxyguanosine [[extracellular]] + H+ [[extracellular]] => 2'-deoxyguanosine [[cytoplasm]] + H+ [[cytoplasm]]

157. deoxyinosine transport (r_1219)
   2'-deoxyinosine [[extracellular]] + H+ [[extracellular]] => 2'-deoxyinosine [[cytoplasm]] + H+ [[cytoplasm]]

158. deoxyuridine transport (r_1220)
   2'-deoxyuridine [[extracellular]] + H+ [[extracellular]] => 2'-deoxyuridine [[cytoplasm]] + H+ [[cytoplasm]]

159. dGDP transport (r_1221)
   dGDP [[cytoplasm]] <=> dGDP [[nucleus]]

160. dhnpt transport (r_1222)
   7,8-dihydroneopterin [[cytoplasm]] <=> 7,8-dihydroneopterin [[mitochondrion]]

161. diglyceride transport (r_1223)
   diglyceride [[cytoplasm]] <=> diglyceride [[nucleus]]

162. dihydrofolate transport (r_1224)
   dihydrofolic acid [[cytoplasm]] <=> dihydrofolic acid [[mitochondrion]]

163. dihydropteroate transport (r_1225)
   7,8-dihydropteroate [[cytoplasm]] <=> 7,8-dihydropteroate [[mitochondrion]]

164. dihydroxyacetone phosphate transport (r_1226)
   dihydroxyacetone phosphate [[mitochondrion]] => dihydroxyacetone phosphate [[cytoplasm]]

165. diphosphate transport (r_1227)
   pyrophosphate [[cytoplasm]] <=> pyrophosphate [[peroxisome]]

166. DNF1 flippase (r_1229)
   phosphatidyl-L-serine [[cytoplasm]] <=> phosphatidyl-L-serine [[cell envelope]]
   Genes: g4280.t1

167. dolichol phosphate transport (r_1234)
   dolichyl phosphate [[cytoplasm]] + H+ [[cytoplasm]] <=> dolichyl phosphate [[endoplasmic reticulum]] + H+ [[endoplasmic reticulum]]

168. dTTP uniport (r_1235)
   dTTP [[extracellular]] <=> dTTP [[cytoplasm]]

169. dUDP diffusion (r_1236)
   dUDP [[cytoplasm]] <=> dUDP [[nucleus]]

170. dUMP transport (r_1237)
   dUMP [[cytoplasm]] <=> dUMP [[nucleus]]

171. episterol transport (r_1238)
   episterol [[extracellular]] <=> episterol [[cytoplasm]]
   Genes: g7452.t1 or g7452.t1 or g232.t1 or g7452.t1 or g7452.t1 or g7452.t1

172. ergosta-5,6,22,24,(28)-tetraen-3beta-ol transport (r_1239)
   ergosta-5,7,22,24(28)-tetraen-3beta-ol [[cytoplasm]] <=> ergosta-5,7,22,24(28)-tetraen-3beta-ol [[endoplasmic reticulum]]

173. ergosterol ester transport (r_1240)
   ergosterol ester [[cytoplasm]] <=> ergosterol ester [[lipid particle]]

174. ergosterol ester transport (r_1241)
   ergosterol ester [[cytoplasm]] <=> ergosterol ester [[cell envelope]]

175. steryl ester hydrolase (r_0998)
   ergosterol [[cell envelope]] + fatty acid [[cell envelope]] <=> ergosterol ester [[cell envelope]] + H2O [[cytoplasm]]
   Genes: g689.t1

176. ergosterol transport (r_1242)
   ergosterol [[endoplasmic reticulum]] <=> ergosterol [[cytoplasm]]

177. ergosterol transport (r_1243)
   ergosterol [[extracellular]] <=> ergosterol [[cytoplasm]]
   Genes: g7452.t1 or g7452.t1 or g232.t1 or g7452.t1 or g7452.t1 or g7452.t1

178. ergosterol transport (r_1244)
   ergosterol [[cell envelope]] <=> ergosterol [[cytoplasm]]
   Genes: g7452.t1 or g7452.t1 or g232.t1 or g7452.t1 or g7452.t1 or g7452.t1

179. ergosterol transport (r_1245)
   ergosterol [[cytoplasm]] <=> ergosterol [[lipid particle]]

180. ergosterol transport (r_1246)
   ergosterol [[cytoplasm]] <=> ergosterol [[cell envelope]]

181. ethanol transport (r_1247)
   ethanol [[cytoplasm]] <=> ethanol [[extracellular]]

182. ethanol transport (r_1248)
   ethanol [[cytoplasm]] <=> ethanol [[mitochondrion]]

183. fad/FMN antiport (r_1250)
   FAD [[cytoplasm]] + FMN [[mitochondrion]] => FAD [[mitochondrion]] + FMN [[cytoplasm]]
   Genes: g2384.t1

184. fadH2 transport (r_1251)
   FADH2 [[cytoplasm]] <=> FADH2 [[mitochondrion]]
   Genes: g2384.t1

185. farnesyl diphosphate transport (r_1252)
   2-trans,6-trans-farnesyl diphosphate [[cytoplasm]] <=> 2-trans,6-trans-farnesyl diphosphate [[mitochondrion]]

186. fatty acid transport (r_1253)
   hexacosanoyl-CoA [[cytoplasm]] <=> hexacosanoyl-CoA [[peroxisome]]

187. fatty acid transport (r_1254)
   tetracosanoyl-CoA [[cytoplasm]] <=> tetracosanoyl-CoA [[peroxisome]]

188. fatty acid transport (r_1255)
   decanoate [[cytoplasm]] => decanoate [[peroxisome]]

189. fatty acid transport (r_1256)
   laurate [[cytoplasm]] => laurate [[peroxisome]]

190. fatty acid transport (r_1258)
   myristoleate [[cytoplasm]] => myristoleate [[peroxisome]]

191. fatty acid transport (r_1263)
   octanoate [[cytoplasm]] => octanoate [[peroxisome]]

192. fatty acid transport (r_1264)
   myristate [[extracellular]] <=> myristate [[cytoplasm]]

193. fatty acid transport (r_1257)
   myristate [[cytoplasm]] => myristate [[peroxisome]]

194. fatty acid transport via ABC system (r_1267)
   ATP [[peroxisome]] + myristoyl-CoA [[cytoplasm]] + H2O [[peroxisome]] => ADP [[peroxisome]] + myristoyl-CoA [[peroxisome]] + phosphate [[peroxisome]] + H+ [[peroxisome]]
   Genes: g359.t1 and g6619.t1

195. fatty acid transport via ABC system (r_1268)
   ATP [[peroxisome]] + tetradecenoyl-CoA [[cytoplasm]] + H2O [[peroxisome]] => ADP [[peroxisome]] + phosphate [[peroxisome]] + tetradecenoyl-CoA [[peroxisome]] + H+ [[peroxisome]]
   Genes: g359.t1 and g6619.t1

196. fatty acyl-CoA transport via ABC system (r_1269)
   ATP [[peroxisome]] + palmitoyl-CoA [[cytoplasm]] + H2O [[peroxisome]] => ADP [[peroxisome]] + palmitoyl-CoA [[peroxisome]] + phosphate [[peroxisome]] + H+ [[peroxisome]]
   Genes: g359.t1 and g6619.t1

197. fatty acyl-CoA transport via ABC system (r_1270)
   ATP [[peroxisome]] + hexadec-2-enoyl-CoA [[cytoplasm]] + H2O [[peroxisome]] => ADP [[peroxisome]] + hexadec-2-enoyl-CoA [[peroxisome]] + phosphate [[peroxisome]] + H+ [[peroxisome]]
   Genes: g359.t1 and g6619.t1

198. fatty acyl-CoA transport via ABC system (r_1271)
   ATP [[peroxisome]] + oleoyl-CoA [[cytoplasm]] + H2O [[peroxisome]] => ADP [[peroxisome]] + oleoyl-CoA [[peroxisome]] + phosphate [[peroxisome]] + H+ [[peroxisome]]
   Genes: g359.t1 and g6619.t1

199. fatty acyl-CoA transport via ABC system (r_1272)
   ATP [[peroxisome]] + octadec-9-ynoyl-CoA [[cytoplasm]] + H2O [[peroxisome]] => ADP [[peroxisome]] + octadec-9-ynoyl-CoA [[peroxisome]] + phosphate [[peroxisome]] + H+ [[peroxisome]]
   Genes: g359.t1 and g6619.t1

200. fatty acyl-CoA transport via ABC system (r_1273)
   ATP [[peroxisome]] + stearoyl-CoA [[cytoplasm]] + H2O [[peroxisome]] => ADP [[peroxisome]] + phosphate [[peroxisome]] + stearoyl-CoA [[peroxisome]] + H+ [[peroxisome]]
   Genes: g359.t1 and g6619.t1

201. fatty-acyl-ACP transport (r_1274)
   lauroyl-[acyl-carrier protein] [[mitochondrion]] => lauroyl-[acyl-carrier protein] [[cytoplasm]]

202. fatty-acyl-ACP transport (r_1275)
   myristoyl-[acyl-carrier protein] [[mitochondrion]] => myristoyl-[acyl-carrier protein] [[cytoplasm]]

203. fatty-acyl-ACP transport (r_1276)
   (Z)-tetradec-7-enoyl-[acyl-carrier protein] [[mitochondrion]] => (Z)-tetradec-7-enoyl-[acyl-carrier protein] [[cytoplasm]]

204. fatty-acyl-ACP transport (r_1277)
   palmitoyl-[acyl-carrier protein] [[mitochondrion]] => palmitoyl-[acyl-carrier protein] [[cytoplasm]]

205. fatty-acyl-ACP transport (r_1278)
   cis-palmitoleoyl-[acyl-carrier protein] [[mitochondrion]] => cis-palmitoleoyl-[acyl-carrier protein] [[cytoplasm]]

206. fatty-acyl-ACP transport (r_1279)
   stearoyl-[acyl-carrier protein] [[mitochondrion]] => stearoyl-[acyl-carrier protein] [[cytoplasm]]

207. fatty-acyl-ACP transport (r_1280)
   cis-vaccenoyl-[acyl-carrier protein] [[mitochondrion]] => cis-vaccenoyl-[acyl-carrier protein] [[cytoplasm]]

208. fatty-acyl-ACP transport (r_1281)
   octadec-9-ynoyl-[acyl-carrier protein] [[mitochondrion]] => octadec-9-ynoyl-[acyl-carrier protein] [[cytoplasm]]

209. fecosterol transport (r_1282)
   fecosterol [[extracellular]] <=> fecosterol [[cytoplasm]]
   Genes: g7452.t1 or g7452.t1 or g232.t1 or g7452.t1 or g7452.t1 or g7452.t1

210. fecosterol transport (r_1283)
   fecosterol [[cell envelope]] <=> fecosterol [[cytoplasm]]
   Genes: g7452.t1 or g7452.t1 or g232.t1 or g7452.t1 or g7452.t1 or g7452.t1

211. fecosterol transport (r_1284)
   fecosterol [[cytoplasm]] <=> fecosterol [[endoplasmic reticulum]]

212. formate transport (r_1285)
   formate [[mitochondrion]] => formate [[cytoplasm]]

213. formate  dehydrogenase, cytosolic/mitochondrial (r_0477)
   formate [[cytoplasm]] + ubiquinone-6 [[mitochondrion]] + H+ [[cytoplasm]] => carbon dioxide [[cytoplasm]] + ubiquinol-6 [[mitochondrion]]

214. formate transport (r_1286)
   formate [[extracellular]] <=> formate [[cytoplasm]]

215. formate transport (r_1287)
   fumarate [[extracellular]] + H+ [[extracellular]] <=> fumarate [[cytoplasm]] + H+ [[cytoplasm]]

216. GDP transport (r_1288)
   GDP [Golgi] [[Golgi]] + H+ [[cytoplasm]] <=> GDP [[cytoplasm]] + H+ [Golgi] [[Golgi]]

217. V-ATPase, Golgi (r_1_bb)
   ATP [Golgi] [[Golgi]] + 2 H+ [Golgi] [[Golgi]] + H2O [Golgi] [[Golgi]] => ADP [Golgi] [[Golgi]] + phosphate [Golgi] [[Golgi]] + 3 H+ [[cytoplasm]]
   Genes: g2686.t1 and g6544.t1 and g312.t1 and g663.t1 and g2582.t1 and g5226.t1 and g5665.t1 and g950.t1 and g4417.t1 and g7026.t1 and g7228.t1 and (g4193.t1 or g4193.t1) and g390.t1

218. GDP transport (r_1289)
   GDP [[cytoplasm]] <=> GDP [[nucleus]]

219. GDP-alpha-D-mannose transport (r_1290)
   GDP-alpha-D-mannose [[cytoplasm]] <=> GDP-alpha-D-mannose [Golgi] [[Golgi]]

220. GDP-mannose antiport (r_1291)
   GDP-alpha-D-mannose [[cytoplasm]] + GMP [Golgi] [[Golgi]] => GDP-alpha-D-mannose [Golgi] [[Golgi]] + GMP [[cytoplasm]]
   Genes: g563.t1

221. NAD transport (r_1417)
   GMP [[cytoplasm]] + NAD [[cytoplasm]] <=> GMP [[mitochondrion]] + NAD [[mitochondrion]]
   Genes: g7374.t1

222. glucose 6-phosphate transport (r_1292)
   D-glucose 6-phosphate [[cytoplasm]] <=> D-glucose 6-phosphate [[endoplasmic reticulum]]

223. glutathione transport (r_1295)
   glutathione [[extracellular]] => glutathione [[cytoplasm]]
   Genes: g6670.t1

224. reduced glutathione via ABC system (r_0945)
   ATP [[vacuole]] + glutathione [[cytoplasm]] + H2O [[vacuole]] => ADP [[vacuole]] + glutathione [[vacuole]] + phosphate [[vacuole]] + H+ [[vacuole]]
   Genes: g1295.t1

225. glutathione transport (r_1296)
   glutathione [[cytoplasm]] <=> glutathione [[vacuole]]
   Genes: g6672.t1 or g1295.t1 or g3189.t1 or g4036.t1 or g7190.t1 or g1295.t1 or g679.t1 or g4036.t1 or g7190.t1 or g4432.t1

226. glycero-3-phospho-1-inositol transport (r_1297)
   1-(sn-glycero-3-phospho)-1D-myo-inositol [[extracellular]] <=> 1-(sn-glycero-3-phospho)-1D-myo-inositol [[cytoplasm]]
   Genes: g7392.t1

227. glycero-3-phosphocholine transport (r_1298)
   sn-glycero-3-phosphocholine [[extracellular]] <=> sn-glycero-3-phosphocholine [[cytoplasm]]
   Genes: g7392.t1

228. sn-glycero-3-phosphocholine transport (r_1495)
   sn-glycero-3-phosphocholine [[cytoplasm]] <=> sn-glycero-3-phosphocholine [[mitochondrion]]

229. glycerol-3-phosphate shuttle (r_1301)
   glycerol 3-phosphate [[cytoplasm]] => glycerol 3-phosphate [[mitochondrion]]

230. glycine transport (r_1303)
   L-glycine [[extracellular]] + H+ [[extracellular]] <=> L-glycine [[cytoplasm]] + H+ [[cytoplasm]]
   Genes: g290.t1 or g2169.t1 or g6463.t1 or g1729.t1 or g1729.t1 or g959.t1 or g3852.t1 or g1729.t1 or g6463.t1 or g7308.t1 or g2743.t1 or g1729.t1 or g6463.t1 or g1729.t1 or g6463.t1 or g5022.t1

231. glycine transport (r_1302)
   L-glycine [[cytoplasm]] + H+ [[cytoplasm]] <=> L-glycine [[mitochondrion]] + H+ [[mitochondrion]]

232. glycoaldehyde transport (r_1305)
   glycolaldehyde [[extracellular]] <=> glycolaldehyde [[cytoplasm]]

233. glycoaldehyde transport (r_1304)
   glycolaldehyde [[cytoplasm]] <=> glycolaldehyde [[mitochondrion]]

234. glycogen vacuolar 'transport' via autophagy (r_1306)
   glycogen [[cytoplasm]] => glycogen [[vacuole]]

235. glyoxylate transport (r_1307)
   glyoxylate [[cytoplasm]] <=> glyoxylate [[extracellular]]

236. glyoxylate transport (r_1308)
   glyoxylate [[cytoplasm]] <=> glyoxylate [[peroxisome]]

237. GTP/GDP translocase (r_1309)
   GDP [[mitochondrion]] + GTP [[cytoplasm]] + H+ [[cytoplasm]] => GDP [[cytoplasm]] + GTP [[mitochondrion]] + H+ [[mitochondrion]]
   Genes: g6630.t1

238. guanine transport (r_1311)
   guanine [[extracellular]] + H+ [[extracellular]] <=> guanine [[cytoplasm]] + H+ [[cytoplasm]]
   Genes: g1112.t1 or g1112.t1

239. guanine transport (r_1310)
   guanine [[cytoplasm]] <=> guanine [[mitochondrion]]

240. guanosine transport (r_1313)
   guanosine [[extracellular]] + H+ [[extracellular]] => guanosine [[cytoplasm]] + H+ [[cytoplasm]]

241. guanosine transport (r_1312)
   guanosine [[cytoplasm]] + H+ [[cytoplasm]] <=> guanosine [[mitochondrion]] + H+ [[mitochondrion]]

242. H2O transport (r_1314)
   H2O [[cytoplasm]] <=> H2O [[endoplasmic reticulum]]

243. H2O transport (r_1315)
   H2O [[extracellular]] <=> H2O [[cytoplasm]]
   Genes: g1879.t1

244. H2O transport (r_1316)
   H2O [[cytoplasm]] <=> H2O [Golgi] [[Golgi]]

245. H2O transport (r_1317)
   H2O [[cytoplasm]] <=> H2O [[mitochondrion]]

246. H2O transport (r_1318)
   H2O [[nucleus]] <=> H2O [[cytoplasm]]

247. H2O transport (r_1319)
   H2O [[cytoplasm]] <=> H2O [[peroxisome]]

248. H2O transport (r_1320)
   H2O [[cytoplasm]] <=> H2O [[vacuole]]

249. H2O transport (r_1321)
   H2O [[cytoplasm]] <=> H2O [[lipid particle]]

250. hexacosanoyl-CoA transport (r_1322)
   hexacosanoyl-CoA [[cytoplasm]] <=> hexacosanoyl-CoA [[endoplasmic reticulum]]

251. hexadecanoate (n-C16:0) transport (r_1323)
   palmitate [[extracellular]] => palmitate [[cytoplasm]]

252. fatty acid transport (r_1259)
   palmitate [[cytoplasm]] => palmitate [[peroxisome]]

253. hexadecenoate (n-C16:1) transport (r_1324)
   palmitoleate [[extracellular]] => palmitoleate [[cytoplasm]]

254. fatty acid transport (r_1260)
   palmitoleate [[cytoplasm]] => palmitoleate [[peroxisome]]

255. histidine transport (r_1325)
   L-histidine [[mitochondrion]] + H+ [[mitochondrion]] <=> L-histidine [[cytoplasm]] + H+ [[cytoplasm]]

256. L-histidine transport (r_1372)
   L-histidine [[cytoplasm]] + H+ [[vacuole]] => L-histidine [[vacuole]] + H+ [[cytoplasm]]
   Genes: g5832.t1 or g1898.t1 or g516.t1

257. L-histidine transport (r_018_xxx)
   L-histidine [[extracellular]] + H+ [[extracellular]] <=> L-histidine [[cytoplasm]] + H+ [[cytoplasm]]
   Genes: g6463.t1 or g290.t1 or g2169.t1 or g1729.t1 or g1729.t1 or g959.t1 or g3852.t1 or g1729.t1 or g6463.t1 or g7308.t1 or g2743.t1 or g1729.t1 or g6463.t1 or g1729.t1 or g6463.t1 or g5022.t1